Organism: Rhodomicrobium vannielii ATCC 17100. Proteins placed by automatic annotation (unreviewed entries).

Member: UDP-glucose 4-epimerase (EC 5.1.3.2). Genes: Rvan_2951 (E3HZP5)
  UDP-alpha-D-glucose = UDP-alpha-D-galactose [RHEA:22168]

Pathway: galactose metabolism (carbohydrate metabolism) in Rhodomicrobium vannielii ATCC 17100.
